Prephenate biosynthesis in Desulfovibrio porci

Class: Metabolic intermediate biosynthesis. Proteins placed by automatic annotation (unreviewed entries).

Sub-pathway: prephenate from chorismate
Step 1 of 1: chorismate mutase (EC 5.4.99.5); prephenate dehydratase (EC 4.2.1.51). Genes: pheA (FYJ44_12270, A0A6L5XPD5)
  chorismate = prephenate [RHEA:13897]
  prephenate + H(+) = 3-phenylpyruvate + CO2 + H2O [RHEA:21648]
